Complex: Predicted complex BLZF1-GORASP2-KIF14-TMED7
Organism: Homo sapiens
Complex Portal accession: CPX-23408

Components:
1. KIF14 (Kinesin-like protein KIF14, UniProt Q15058)
2. BLZF1 (Golgin-45, UniProt Q9H2G9)
3. GORASP2 (Golgi reassembly-stacking protein 2, UniProt Q9H8Y8)
4. TMED7 (Transmembrane emp24 domain-containing protein 7, UniProt Q9Y3B3)

hu.MAP: huMAP3_07831.1
Evidence: machine learning method evidence used in automatic assertion (ECO:0008004)